Organism: Pelagimonas varians. Proteins placed by automatic annotation (unreviewed entries).

Other members. Genes: acpP_2 (PEV8663_00268, A0A238JTS8)

Pathway: KDO(2)-lipid A biosynthesis (glycolipid biosynthesis) in Pelagimonas varians.
